Organism: Erythranthe guttata

Inferred computationally, by protein orthology, from the curated rice pathway; names of forms and residue numbers follow that pathway's proteins.

Steps:

(1) syn-copalyl diphosphate->stemar-13-ene
Reaction: syn-copalyl diphosphate → stemar-13-ene
Takes place in: plastid stroma
Catalyst: Migut.M01506.1
Where:
  syn-copalyl diphosphate = 5alpha,9beta,10alpha-labda-8(20),13-dien-15-yl diphosphate

Genes (1): Migut.M01506.1

Name of the pathway: Oryzalexin S biosynthesis
Plant Reactome R-MGU-1119521; GO: diterpene phytoalexin biosynthetic process (GO:0051502)

Part of: Secondary metabolism